S-adenosylmethioninamine biosynthesis in Cyanobacterium stanieri PCC 7202

Class: Amine and polyamine biosynthesis. Proteins placed by automatic annotation (unreviewed entries).

Sub-pathway: S-adenosylmethioninamine from S-adenosyl-L-methionine
Step 1 of 1: adenosylmethionine decarboxylase (EC 4.1.1.50). Genes: speH (Cyast_0165, K9YJ82)
  S-adenosyl-L-methionine + H(+) = S-adenosyl 3-(methylsulfanyl)propylamine + CO2 [RHEA:15981]
